# Nucleotide excision repair - Psilocybe cubensis (magic mushroom)
KEGG pathway pcub03420
Organism: Psilocybe cubensis (magic mushroom) (Eukaryotes > Fungi > Basidiomycetes > Agaricomycetes)
Derived from the reference map by orthology, which does not show that the pathway is active here.
Only part of this genome's gene assignments is listed here.
Class: Genetic Information Processing > Replication and repair

Nucleotide excision repair (NER) is a mechanism to recognize and repair bulky DNA damage caused by compounds, environmental carcinogens, and exposure to UV-light. In humans hereditary defects in the NER pathway are linked to at least three diseases: xeroderma pigmentosum (XP), Cockayne syndrome (CS), and trichothiodystrophy (TTD). The repair of damaged DNA involves at least 30 polypeptides within two different sub-pathways of NER known as transcription-coupled repair (TCR-NER) and global genome repair (GGR-NER). TCR refers to the expedited repair of lesions located in the actively transcribed strand of genes by RNA polymerase II (RNAP II). In GGR-NER the first step of damage recognition involves XPC-hHR23B complex together with XPE complex (in prokaryotes, uvrAB complex). The following steps of GGR-NER and TCR-NER are similar.

Genes:
* JR316_0008108: cyclin-dependent serine\/threonine protein kinase [K02202; EC 2.7.11.22, 2.7.11.23]
* JR316_0011466: DNA polymerase epsilon catalytic subunit A [K02324; EC 2.7.7.7]
* JR316_0004842: DNA polymerase epsilon subunit B [K02325; EC 2.7.7.7]
* JR316_0008235: DNA-directed DNA polymerase delta [K02327; EC 2.7.7.7]
* JR316_0001328: DNA-directed RNA polymerase II subunit rpb1 [K03006; EC 2.7.7.6]
* JR316_0008988: DNA-directed RNA polymerase II subunit RPB11 [K03008]
* JR316_0000589: DNA-dependent RNA polymerase II [K03010; EC 2.7.7.6]
* JR316_0006035: RING-box protein 1 [K03868; EC 2.3.2.32]
* JR316_0013262: RING-box protein 1 [K03868; EC 2.3.2.32]
* JR316_0001015: DNA ligase 1 [K10747; EC 6.5.1.1, 6.5.1.6, 6.5.1.7]
* JR316_0000606: replication factor C subunit 4 [K10755]
* JR316_0008166: transcription factor TFIIH complex ERCC-3 subunit [K10843; EC 5.6.2.4]
* JR316_0003763: DNA-dependent ATPase of the nucleotide excision repair factor 4 complex [K10844; EC 5.6.2.3]
